Organism: Aspergillus steynii IBT 23096. Proteins placed by automatic annotation (unreviewed entries).

Sub-pathway: acetoacetyl-CoA from succinyl-CoA
Step 1 of 1: 3-oxoacid CoA-transferase (EC 2.8.3.5). Genes: P170DRAFT_480404 (A0A2I2FVH5), P170DRAFT_435448 (A0A2I2GBI4)
  a 3-oxo acid + succinyl-CoA = a 3-oxoacyl-CoA + succinate [RHEA:24564]

Pathway: succinyl-CoA degradation (ketone metabolism) in Aspergillus steynii IBT 23096.
